Lipid metabolism > lipid droplet-associated activities > dehydrogenase (STEROLEOSIN/SLO/HSD)
Musa acuminata, MapMan bin assignment (PLAZA 5.0)

Identifier: 5.9.4
Parent bin: Lipid metabolism > lipid droplet-associated activities

Genes assigned to this bin (3):
- Ma04_g15990
- Ma06_g13710
- Ma07_g03040
